One subsystem of EMBL GEMs Bosea vaviloviae SD260, a genome-scale metabolic model of Bosea vaviloviae SD260: 3 reactions and 2 genes.
The model file names no subsystems; reactions are grouped by the subsystem or pathway that their identifiers have in BiGG, VMH, KEGG or MetaCyc, so a group may be only a fragment of its pathway.

reaction | equation | compartment | EC | gene rule | PMID
Dihydroneopterin aldolase | Dihydroneopterin -> Glycolaldehyde + 2 Amino 4 hydroxy 6 hydroxymethyl 7 8 dihydropteridine | cytosol | - | WP_082365067.1 | -
Dihydropteroate synthase | 4-Aminobenzoate + 2 Amino 4 hydroxy 6 hydroxymethyl 7 8 dihydropteridine -> Dihydropteroate + H2O | cytosol | - | WP_054208367.1 | -
PABB | Chorismate + Ammonium -> 4-amino-4-deoxychorismate + H2O | cytosol | 2.6.1.85 | - | -

Subsystem: Folate biosynthesis